Regulon: LOC_Os01g07480 targets (part 8 of 11)
Species: Oryza sativa Japonica Group
Database: PlantRegMap

Genes with the motif in their promoter, continued:
LOC_Os07g01500, LOC_Os02g15050, LOC_Os12g42170, LOC_Os10g26340, LOC_Os04g11140, LOC_Os10g40080, LOC_Os08g36350, LOC_Os04g54190, LOC_Os02g56190, LOC_Os05g45430, LOC_Os07g39250, LOC_Os06g13160, LOC_Os02g04850, LOC_Os01g62120, LOC_Os08g16570, LOC_Os01g14970, LOC_Os02g15860, LOC_Os04g33310, LOC_Os08g32450, LOC_Os12g41720, LOC_Os08g21230, LOC_Os07g32170, LOC_Os12g36380, LOC_Os02g06410, LOC_Os02g36580,
LOC_Os11g07510, LOC_Os10g26220, LOC_Os01g16470, LOC_Os07g45770, LOC_Os05g07730, LOC_Os11g33100, LOC_Os06g27570, LOC_Os01g01510, LOC_Os01g25520, LOC_Os12g18000, LOC_Os06g48530, LOC_Os05g14830, LOC_Os02g13760, LOC_Os09g19190, LOC_Os10g30900, LOC_Os10g08980, LOC_Os07g18210, LOC_Os02g08190, LOC_Os12g31670, SNAT1, LOC_Os09g06900, LOC_Os02g20150, LOC_Os10g36090, LOC_Os01g54770, LOC_Os06g19540,
LOC_Os11g29340, LOC_Os07g10690, LOC_Os06g11370, LOC_Os12g01570, LOC_Os08g03820, LOC_Os06g08564, LOC_Os04g06020, LOC_Os02g54690, LOC_Os08g04740, LOC_Os04g50090, LOC_Os01g55850, LOC_Os09g20210, LOC_Os02g55270, LOC_Os11g26130, LOC_Os04g27960, LOC_Os09g39790, LOC_Os04g06400, LOC_Os09g39260, LOC_Os03g24770, LOC_Os06g04195, LOC_Os07g04800, LOC_Os01g56830, LOC_Os12g42450, LOC_Os01g43890, LOC_Os05g46200,
LOC_Os11g09560, LOC_Os11g33120, LOC_Os07g04830, LOC_Os05g08450, LOC_Os09g28090, LOC_Os01g09770, LOC_Os01g50730, LOC_Os06g41630, LOC_Os07g33630, LOC_Os02g21090, LOC_Os10g32190, LOC_Os04g24140, LOC_Os01g73380, LOC_Os06g30940, LOC_Os01g06570, LOC_Os02g06350, LOC_Os08g32710, LOC_Os09g01690, LOC_Os02g35110, LOC_Os05g18940, LOC_Os06g05650, LOC_Os07g28790, LOC_Os03g53880, LOC_Os09g09460, LOC_Os04g05760,
LOC_Os10g28820, LOC_Os05g48890, LOC_Os03g61700, LOC_Os04g19590, LOC_Os09g26580, LOC_Os07g07740, LOC_Os08g29560, LOC_Os05g24390, LOC_Os05g16320, LOC_Os08g09990, LOC_Os06g08840, LOC_Os01g10900, LOC_Os02g04240, LOC_Os11g06950, LOC_Os02g04400, LOC_Os12g33415, LOC_Os03g22250, LOC_Os08g28120, LOC_Os07g35310, LOC_Os09g08470, LOC_Os08g13530, LOC_Os05g49780, LOC_Os08g28870, LOC_Os12g41190, LOC_Os06g38150,
LOC_Os06g04840, LOC_Os10g32444, LOC_Os01g01760, LOC_Os09g37150, LOC_Os09g21160, LOC_Os12g23260, ChrUn.fgenesh.gene.96, LOC_Os03g25380, LOC_Os03g03390, LOC_Os03g27040, LOC_Os06g21410, LOC_Os01g62180, LOC_Os10g31360, LOC_Os12g10200, LOC_Os05g46800, LOC_Os05g43680, LOC_Os04g51180, LOC_Os04g37460, LOC_Os09g27380, LOC_Os08g36660, LOC_Os06g08760, LOC_Os01g09680, LOC_Os05g45340, LOC_Os01g19800, LOC_Os11g05230,
LOC_Os05g15170, LOC_Os02g54410, LOC_Os10g39870, LOC_Os11g45560, LOC_Os05g48820, LOC_Os07g06960, LOC_Os03g63720, LOC_Os07g38260, LOC_Os02g25590, LOC_Os07g05120, LOC_Os05g07880, LOC_Os12g05810, LOC_Os02g36530, LOC_Os03g13910, LOC_Os01g66240, LOC_Os05g50840, LOC_Os10g29495, LOC_Os08g11120, LOC_Os03g02514, LOC_Os04g50990, LOC_Os11g36260, LOC_Os08g02770, LOC_Os02g47570, LOC_Os02g39210, LOC_Os11g40520,
LOC_Os06g12030, LOC_Os11g40390, LOC_Os01g59110, LOC_Os11g25030, LOC_Os03g10100, LOC_Os07g22260, LOC_Os07g26540, LOC_Os04g47140, LOC_Os11g47660, LOC_Os10g38970, LOC_Os12g32080, LOC_Os11g22540, LOC_Os01g45624, LOC_Os03g48050, LOC_Os05g21140, LOC_Os02g14380, LOC_Os07g04850, LOC_Os02g11870, LOC_Os11g38180, LOC_Os03g27030, LOC_Os05g23040, LOC_Os10g16930, LOC_Os10g25160, LOC_Os01g17990, LOC_Os02g56890,
LOC_Os01g59240, LOC_Os10g17880, LOC_Os09g12210, LOC_Os02g13960, LOC_Os12g34200, LOC_Os03g16870, LOC_Os04g57840, LOC_Os03g25410, LOC_Os10g20900, LOC_Os12g27120, LOC_Os03g59190, LOC_Os09g18400, LOC_Os04g44430, LOC_Os01g34410, LOC_Os10g39850, LOC_Os02g10090, LOC_Os05g05590, LOC_Os11g46220, LOC_Os11g05310, LOC_Os04g45310, LOC_Os02g30624, LOC_Os04g23000, LOC_Os12g31490, LOC_Os08g40555, LOC_Os09g19900,
LOC_Os02g17850, LOC_Os03g47580, LOC_Os03g21850, LOC_Os07g02180, LOC_Os04g48660, LOC_Os03g38990, LOC_Os01g16110, LOC_Os10g02140, LOC_Os02g30830, LOC_Os05g40230, LOC_Os01g54880, LOC_Os06g43170, LOC_Os05g24030, LOC_Os04g37510, LOC_Os12g40360, LOC_Os10g13870, LOC_Os01g34614, LOC_Os07g28710, LOC_Os03g07810, LOC_Os02g39530, LOC_Os10g33620, LOC_Os02g12400, LOC_Os08g13990, LOC_Os04g59400, LOC_Os11g36050,
LOC_Os03g04390, LOC_Os06g34610, LOC_Os10g29040, LOC_Os03g15510, LOC_Os06g06710, LOC_Os07g29224, LOC_Os10g26330, LOC_Os07g22690, LOC_Os06g03810, LOC_Os07g35600, LOC_Os08g40780, LOC_Os04g32200, LOC_Os08g12140, LOC_Os12g20410, LOC_Os05g44290, LOC_Os11g26630, LOC_Os11g19710, LOC_Os03g61490, LOC_Os01g03510, LOC_Os11g02450, LOC_Os02g30620, LOC_Os01g37400, LOC_Os06g35574, LOC_Os04g46370, LOC_Os03g39780,
LOC_Os05g43720, LOC_Os07g40750, LOC_Os09g27980, LOC_Os08g29480, LOC_Os06g34540, LOC_Os10g34370, MFT2, LOC_Os01g46610, LOC_Os05g11920, LOC_Os05g50970, LOC_Os07g46690, LOC_Os07g09590, LOC_Os07g46010, LOC_Os08g13670, LOC_Os11g22290, LOC_Os02g30560, LOC_Os10g32780, LOC_Os07g05270, LOC_Os03g32180, LOC_Os05g10754, LOC_Os10g26020, LOC_Os12g23300, LOC_Os10g29150, LOC_Os11g12460, LOC_Os10g29330,
LOC_Os11g17490, LOC_Os01g56170, LOC_Os03g27230, LOC_Os04g42870, LOC_Os04g30080, LOC_Os08g18070, LOC_Os02g15280, LOC_Os01g41630, LOC_Os12g16450, LOC_Os04g12890, LOC_Os11g27380, LOC_Os08g08170, LOC_Os10g14270, LOC_Os09g39890, LOC_Os07g11500, LOC_Os04g43770, LOC_Os05g10630, LOC_Os04g35650, LOC_Os02g18610, LOC_Os11g29390, LOC_Os10g09770, LOC_Os04g44240, LOC_Os06g45950, LOC_Os01g12610, LOC_Os10g03630,
LOC_Os02g58090, LOC_Os07g11000, LOC_Os07g39900, LOC_Os08g05810, LOC_Os09g35920, LOC_Os02g13270, LOC_Os07g11980, LOC_Os05g10290, LOC_Os04g40430, LOC_Os04g56780, LOC_Os01g49250, LOC_Os06g28260, LOC_Os12g20260, LOC_Os08g19880, LOC_Os05g04850, LOC_Os06g14740, LOC_Os10g01810, LOC_Os11g37680, LOC_Os11g09530, LOC_Os02g09280, LOC_Os03g50300, LOC_Os06g39280, LOC_Os05g26640, LOC_Os02g16650, LOC_Os06g37830,
LOC_Os10g22960, LOC_Os01g34480, LOC_Os01g03940, LOC_Os08g25830, LOC_Os02g46350, LOC_Os04g42880, LOC_Os05g15180, LOC_Os12g26950, LOC_Os01g21700, LOC_Os02g52770, LOC_Os01g24750, LOC_Os01g27970, LOC_Os08g26920, LOC_Os05g01060, LOC_Os03g38930, LOC_Os11g14410, LOC_Os02g33390, LOC_Os03g04420, LOC_Os05g25600, LOC_Os07g29200, LOC_Os01g10600, LOC_Os04g05050, LOC_Os06g40060, LOC_Os05g06290, LOC_Os01g51810,
LOC_Os01g61310, LOC_Os02g15250, LOC_Os10g01710, LOC_Os08g02420, LOC_Os11g32250, LOC_Os10g24030, LOC_Os02g28040, LOC_Os04g42030, LOC_Os10g40280, LOC_Os03g47240, LOC_Os07g39730, LOC_Os05g38700, LOC_Os09g02120, LOC_Os07g09814, LOC_Os09g36030, LOC_Os09g29430, LOC_Os06g07560, LOC_Os08g40615, LOC_Os03g12330, LOC_Os01g37100, LOC_Os09g39700, LOC_Os12g27610, LOC_Os12g13770, LOC_Os03g60740, LOC_Os02g09590,
LOC_Os04g42020, LOC_Os02g07920, LOC_Os03g52794, LOC_Os04g40460, LOC_Os05g15680, LOC_Os04g45790, LOC_Os11g14980, LOC_Os12g39460, LOC_Os08g44710, LOC_Os04g55730, LOC_Os10g30770, LOC_Os08g17650, LOC_Os08g17270, LOC_Os01g72270, LOC_Os01g13050, LOC_Os10g03960, LOC_Os02g10750, LOC_Os06g01770, LOC_Os11g37990, LOC_Os03g07750, LOC_Os03g30320, LOC_Os11g40860, LOC_Os08g28710, LOC_Os07g01760, LOC_Os12g38930,
LOC_Os02g04260, LOC_Os05g19470, LOC_Os01g13670, LOC_Os01g03030, LOC_Os11g05690, LOC_Os04g04420, LOC_Os04g55899, LOC_Os06g10320, LOC_Os12g31210, LOC_Os05g02490, CFL1, LOC_Os01g42400, LOC_Os03g49020, LOC_Os01g65090, LOC_Os03g01960, LOC_Os12g01150, LOC_Os05g38480, LOC_Os03g40270, LOC_Os12g06930, LOC_Os11g39090, LOC_Os04g51280, LOC_Os11g38830, LOC_Os05g44800, LOC_Os04g13970, LOC_Os07g43925,
LOC_Os10g29020, LOC_Os03g13984, LOC_Os03g42970, LOC_Os01g47850, LOC_Os12g29550, LOC_Os09g27150, LOC_Os12g24630, LOC_Os09g28070, LOC_Os01g32990, LOC_Os08g25640, LOC_Os05g37090, LOC_Os01g25360, LOC_Os04g58770, LOC_Os05g34650, LOC_Os02g17340, LOC_Os09g32095, LOC_Os09g32120, LOC_Os02g19050, LOC_Os01g63100, LOC_Os01g16930, LOC_Os11g30570, SNL6, LOC_Os03g16630, LOC_Os04g36030, LOC_Os11g09740,
LOC_Os03g13550, LOC_Os02g17480, LOC_Os04g17200, LOC_Os09g24760, LOC_Os06g35230, LOC_Os07g38510, LOC_Os06g10810, LOC_Os06g20840, LOC_Os09g25240, LOC_Os03g08320, LOC_Os07g46510, LOC_Os03g02430, LOC_Os02g01350, LOC_Os04g32160, LOC_Os09g02690, LOC_Os05g48740, LOC_Os12g03830, LOC_Os02g31100, LOC_Os01g49330, LOC_Os03g03480, LOC_Os06g12840, LOC_Os07g37940, LOC_Os08g28930, LOC_Os06g42824, LOC_Os03g42020,
LOC_Os05g32280, LOC_Os05g46380, LOC_Os07g28530, LOC_Os09g15310, LOC_Os01g08610, LOC_Os12g07010, LOC_Os04g14550, LOC_Os03g63590, LOC_Os05g28100, LOC_Os02g11920, LOC_Os03g33900, LOC_Os03g47980, LOC_Os11g25490, LOC_Os11g44260, LOC_Os06g08100, LOC_Os01g49310, LOC_Os03g22780, LOC_Os04g33300, LOC_Os12g42670, LOC_Os11g26280, LOC_Os11g38590, LOC_Os07g40230, LOC_Os05g15650, LOC_Os07g32530, LOC_Os07g09450,
LOC_Os08g43410, LOC_Os09g03330, LOC_Os01g08150, LOC_Os05g23393, LOC_Os06g49620, LOC_Os04g40080, LOC_Os07g11030, LOC_Os03g46610, LOC_Os10g05840, LOC_Os05g20190, LOC_Os07g39010, LOC_Os06g47870, LOC_Os11g30720, LOC_Os10g38680, LOC_Os03g09920, LOC_Os02g33250, LOC_Os12g08150, LOC_Os02g01230, LOC_Os02g20160, LOC_Os06g06660, LOC_Os04g39770, LOC_Os12g15770, LOC_Os05g23720, LOC_Os02g36670, LOC_Os11g12350,
LOC_Os11g13850, LOC_Os09g36230, LOC_Os02g38180, LOC_Os04g41150, LOC_Os01g68710, LOC_Os11g26910, LOC_Os11g07600, LOC_Os01g06600, LOC_Os07g19470, LOC_Os03g62680, LOC_Os04g26890, LOC_Os04g55710, LOC_Os10g29300, LOC_Os02g43210, LOC_Os05g27260, LOC_Os08g15960, LOC_Os05g12160, LOC_Os03g02590, LOC_Os08g33290, LOC_Os08g37960, LOC_Os12g29300, LOC_Os02g37350, LOC_Os11g19930, LOC_Os05g34560, LOC_Os01g52440,
LOC_Os09g08330, LOC_Os02g30070, LOC_Os03g48090, LOC_Os03g26460, LOC_Os12g10784, LOC_Os11g32990, LOC_Os08g09180, LOC_Os03g53470, LOC_Os09g09290, LOC_Os07g17930, LOC_Os06g03130, LOC_Os06g06600, LOC_Os01g32560, LOC_Os08g41790, LOC_Os03g60210, LOC_Os08g34240, LOC_Os10g18850, LOC_Os07g06060, LOC_Os04g35390, LOC_Os07g22070, LOC_Os07g34006, LOC_Os05g30030, LOC_Os02g46720, LOC_Os09g03160, LOC_Os06g13640,
LOC_Os01g60630, LOC_Os09g25880, LOC_Os01g37510, LOC_Os05g43040, LOC_Os12g36520, LOC_Os01g27050, LOC_Os01g60920, LOC_Os06g43990, LOC_Os06g14530, LOC_Os05g46650, LOC_Os07g07290, LOC_Os11g35110, LOC_Os02g39230, LOC_Os09g14890, LOC_Os11g23810, LOC_Os04g19080, LOC_Os03g15250, LOC_Os05g08110, LOC_Os07g13600, LOC_Os05g36050, LOC_Os02g52560, LOC_Os04g10470, LOC_Os10g35870, LOC_Os08g07870, LOC_Os07g15490,
LOC_Os12g09200, LOC_Os01g34900, LOC_Os10g25420, LOC_Os01g69240, LOC_Os07g36400, LOC_Os09g37510, LOC_Os11g32380, LOC_Os03g32200, LOC_Os12g32940, LOC_Os03g05780, LOC_Os02g13190, LOC_Os01g26290, LOC_Os03g17920, LOC_Os07g39930, LOC_Os08g10070, LOC_Os10g29440, LOC_Os06g20300, LOC_Os12g30750, LOC_Os08g09650, LOC_Os07g32839, LOC_Os04g39720, LOC_Os02g32900, LOC_Os11g30040, LOC_Os03g01222, LOC_Os11g02660,
LOC_Os04g50660, LOC_Os10g32060, LOC_Os02g13990, LOC_Os03g41310, LOC_Os05g18720, LOC_Os09g10620, LOC_Os08g38690, LOC_Os11g07310, LOC_Os06g37140, LOC_Os04g03860, LOC_Os01g15780, LOC_Os06g49640, LOC_Os07g10610, LOC_Os01g39320, LOC_Os08g01320, LOC_Os10g32740, LOC_Os07g28860, LOC_Os06g30910, LOC_Os08g01440, LOC_Os03g33010, LOC_Os06g30030, LOC_Os07g46230, LOC_Os08g05990, LOC_Os09g07040, LOC_Os10g26280,
LOC_Os06g01510, LOC_Os01g73670, LOC_Os04g40320, LOC_Os03g19650, LOC_Os04g52240, LOC_Os07g40320, LOC_Os11g46930, LOC_Os05g05580, LOC_Os10g05210, LOC_Os09g37160, LOC_Os11g37980, LOC_Os06g43950, LOC_Os07g03499, LOC_Os01g73450, LOC_Os02g44140, LOC_Os06g42930, LOC_Os12g28300, LOC_Os11g03180, LOC_Os03g08000, LOC_Os01g49970, LOC_Os07g36720, LOC_Os03g03720, LOC_Os09g19830, LOC_Os12g32530, LOC_Os03g19630,
LOC_Os04g24930, LOC_Os03g11040, LOC_Os10g05329, LOC_Os03g21020, LOC_Os08g10560, LOC_Os06g48280, LOC_Os12g14840, LOC_Os10g33290, LOC_Os02g47620, LOC_Os05g40860, LOC_Os12g02880, LOC_Os08g32600, LOC_Os05g41230, LOC_Os09g31050, LOC_Os10g42840, LOC_Os11g19270, LOC_Os10g01060, LOC_Os08g24360, LOC_Os10g30190, LOC_Os02g33790, LOC_Os11g30450, LOC_Os07g47870, LOC_Os12g33859, LOC_Os06g48100, LOC_Os12g09710,
LOC_Os11g29700, LOC_Os05g06140, LOC_Os08g20750, LOC_Os07g09200, LOC_Os03g07994, LOC_Os07g28590, LOC_Os01g10150, LOC_Os03g01830, LOC_Os04g22150, LOC_Os11g39660, LOC_Os10g08620, LOC_Os10g08750, LOC_Os04g18130, LOC_Os04g37530, LOC_Os03g11120, LOC_Os08g39830, LOC_Os03g17500, LOC_Os08g24370, LOC_Os09g28019, LOC_Os02g46300, LOC_Os10g28510, LOC_Os10g40820, LOC_Os03g18840, LOC_Os10g12149, LOC_Os11g02700,
LOC_Os01g07600, LOC_Os02g26150, LOC_Os09g19950, LOC_Os01g70880, LOC_Os03g46910, LOC_Os12g02780, LOC_Os09g15490, LOC_Os10g41270, LOC_Os10g04880, LOC_Os01g42470, LOC_Os03g12640, LOC_Os07g42632, LOC_Os10g22970, LOC_Os04g52580, LOC_Os08g34040, LOC_Os11g16300, LOC_Os10g33840, LOC_Os12g18260, LOC_Os05g38560, LOC_Os12g43900, LOC_Os01g20120, LOC_Os07g12220, LOC_Os04g32300, LOC_Os04g11940, LOC_Os04g48020,
LOC_Os05g14810, LOC_Os03g03420, LOC_Os02g13670, LOC_Os01g06140, LOC_Os09g13970, LOC_Os11g26420, LOC_Os02g18300, LOC_Os03g05490, LOC_Os02g43570, LOC_Os02g39090, LOC_Os01g14330, LOC_Os06g25200, LOC_Os08g05070, LOC_Os05g27920, LOC_Os08g18060, LOC_Os04g26930, LOC_Os01g13850, LOC_Os01g16340, LOC_Os02g19860, LOC_Os10g33820, LOC_Os08g16950, LOC_Os03g24400, LOC_Os08g35900, LOC_Os04g22340, LOC_Os11g02930,
LOC_Os06g49420, LOC_Os09g02870, LOC_Os07g32430, LOC_Os03g31044, LOC_Os11g38930, LOC_Os01g19670, LOC_Os05g17740, LOC_Os12g41850, LOC_Os04g19400, LOC_Os05g14990, LOC_Os04g34670, LOC_Os11g31910, LOC_Os03g06910, LOC_Os08g44520, LOC_Os02g08440, LOC_Os11g43720, LOC_Os07g44260, LOC_Os11g35590, LOC_Os04g38270, LOC_Os06g22220, LOC_Os06g23600, LOC_Os10g29950, LOC_Os03g41280, LOC_Os06g46390, LOC_Os11g10280,
LOC_Os08g36820, LOC_Os10g29000, LOC_Os02g53430, LOC_Os10g28250, LOC_Os04g41020, LOC_Os03g19275, LOC_Os12g23150, LOC_Os02g35880, LOC_Os01g61830, LOC_Os01g41330, LOC_Os02g46320, LOC_Os11g42000, LOC_Os07g39070, LOC_Os07g07540, LOC_Os02g56219, LOC_Os01g63330, LOC_Os06g47210, LOC_Os12g30520, LOC_Os06g14830, LOC_Os01g54650, LOC_Os10g40030, LOC_Os06g43580, LOC_Os05g03299, LOC_Os03g33730, LOC_Os04g11230,
LOC_Os12g02770, LOC_Os06g08900, LOC_Os11g04900, LOC_Os09g34080, LOC_Os10g11570, LOC_Os01g02470, LOC_Os12g31560, LOC_Os01g48280, LOC_Os02g38480, LOC_Os03g04010, LOC_Os08g01570, LOC_Os07g18180, LOC_Os01g03970, LOC_Os09g20360, LOC_Os01g68960, LOC_Os08g29669, LOC_Os12g25470, LOC_Os07g03980, LOC_Os02g30060, LOC_Os03g37330, LOC_Os08g30290, LOC_Os05g10400, LOC_Os07g14860, LOC_Os02g30450, LOC_Os05g47670,
LOC_Os11g40230, LOC_Os01g27320, LOC_Os01g55250, LOC_Os06g38500, LOC_Os01g54600, LOC_Os06g15410, LOC_Os01g03989, LOC_Os01g42370, LOC_Os12g27050, LOC_Os06g03880, LOC_Os09g38300, LOC_Os04g11890, LOC_Os10g38120, LOC_Os05g04540, LOC_Os06g13580, LOC_Os05g50900, LOC_Os09g25470, LOC_Os09g08600, LOC_Os09g07440, LOC_Os04g45560, LOC_Os09g28050, LOC_Os03g49220, LOC_Os03g43570, LOC_Os06g17300, LOC_Os12g38820,
LOC_Os09g32880, LOC_Os06g50590, LOC_Os08g10620, LOC_Os03g62400, LOC_Os01g62760, LOC_Os04g13230, LOC_Os11g44540, LOC_Os08g13800, LOC_Os07g39290, LOC_Os01g40080, LOC_Os08g08080, LOC_Os02g54730, LOC_Os03g15010, LOC_Os08g10150, LOC_Os01g18860, LOC_Os09g31522, LOC_Os01g41760, LOC_Os07g38100, LOC_Os08g31110, LOC_Os01g01830, LOC_Os02g56740, LOC_Os11g35430, LOC_Os04g10140, LOC_Os02g49650, LOC_Os12g40630,
LOC_Os03g49500, LOC_Os10g07440, LOC_Os07g20220, LOC_Os06g27500, LOC_Os06g38400, LOC_Os09g39220, LOC_Os11g22090, LOC_Os12g05290, LOC_Os07g30750, LOC_Os06g33350, LOC_Os09g15520, LOC_Os12g23190, LOC_Os02g06910, LOC_Os09g15530, LOC_Os03g31634, LOC_Os11g22860, LOC_Os02g33720, LOC_Os01g16320, LOC_Os12g32986, LOC_Os01g74170, LOC_Os05g40130, LOC_Os03g21940, LOC_Os08g19850, LOC_Os04g21705, LOC_Os05g31700,
LOC_Os01g17180, LOC_Os05g43420, LOC_Os10g17120, LOC_Os02g13330, LOC_Os06g50620, LOC_Os01g15530, LOC_Os02g34070, LOC_Os11g36440, LOC_Os11g47960, LOC_Os05g11960, LOC_Os01g12950, LOC_Os02g33000, LOC_Os08g31630, LOC_Os03g17020, LOC_Os06g44170, LOC_Os11g39330, LOC_Os08g38680, LOC_Os09g04360, LOC_Os12g39340, LOC_Os04g36650, LOC_Os06g44390, LOC_Os04g29950, LOC_Os05g24680, LOC_Os07g12630, LOC_Os11g08640,
LOC_Os05g28820, LOC_Os06g44550, LOC_Os04g34590, LOC_Os02g37250, LOC_Os12g08390, LOC_Os11g18720, LOC_Os10g24850, LOC_Os02g27360, LOC_Os03g23980, LOC_Os06g15080, LOC_Os10g12290, LOC_Os02g52480, LOC_Os04g26090, LOC_Os11g43200, LOC_Os03g63160, LOC_Os06g02930, LOC_Os01g73710, LOC_Os03g01620, LOC_Os06g24800, LOC_Os03g49570, LOC_Os08g01870, LOC_Os01g23380, LOC_Os08g24050, LOC_Os01g20970, LOC_Os05g39100,
LOC_Os11g31630, LOC_Os10g39760, LOC_Os07g05520, LOC_Os05g02750, LOC_Os10g01450, LOC_Os05g51730, LOC_Os02g57170, LOC_Os04g58460, LOC_Os04g52090, LOC_Os09g32274, LOC_Os05g07910, LOC_Os10g39230, LOC_Os12g02940, LOC_Os06g44190, LOC_Os05g04570, LOC_Os04g43960, LOC_Os01g72780, LOC_Os02g50520, LOC_Os08g25340, LOC_Os02g40550, LOC_Os07g04860, LOC_Os10g02250, LOC_Os12g13190, LOC_Os06g20930, LOC_Os11g41830,
LOC_Os02g57000, LOC_Os11g34840, LOC_Os07g03458, LOC_Os05g41380, LOC_Os01g42870, LOC_Os12g34170, LOC_Os02g32430, LOC_Os02g22730, LOC_Os06g47580, LOC_Os05g05760, LOC_Os02g10670, LOC_Os08g16710, LOC_Os07g26140, LOC_Os05g46090, LOC_Os07g48790, LOC_Os03g32820, LOC_Os03g48920, LOC_Os04g50750, LOC_Os03g01540, LOC_Os02g48360, LOC_Os07g12480, LOC_Os01g15660, LOC_Os07g37620, LOC_Os06g17260, LOC_Os06g49370,
LOC_Os03g01910, LOC_Os12g32620, LOC_Os01g15920, LOC_Os10g41360, LOC_Os03g58260, LOC_Os11g47640, LOC_Os11g17360, LOC_Os03g08140, LOC_Os12g41070, LOC_Os11g14170, LOC_Os03g50364, LOC_Os12g29960, LOC_Os03g24470, LOC_Os05g10590, LOC_Os12g37740, LOC_Os01g18200, LOC_Os07g01170, LOC_Os12g06860, LOC_Os02g31922, LOC_Os09g37446, LOC_Os08g34690, LOC_Os12g01690, LOC_Os09g15900, LOC_Os09g34300, LOC_Os10g36729,
LOC_Os06g11640, LOC_Os02g29130, LOC_Os03g03920, LOC_Os09g32710, LOC_Os12g38410, LOC_Os06g44830, LOC_Os01g60650, LOC_Os02g54770, LOC_Os08g26680, LOC_Os12g18080, LOC_Os05g30140, LOC_Os02g08030, LOC_Os04g14340, LOC_Os10g29570, LOC_Os02g02750, LOC_Os01g74610, LOC_Os06g30860, LOC_Os08g31550, LOC_Os07g31810, LOC_Os03g52640, LOC_Os05g14320, LOC_Os04g14140, LOC_Os11g15710, LOC_Os08g01280, LOC_Os07g34250,
LOC_Os01g01860, LOC_Os05g06380, LOC_Os02g42090, LOC_Os09g08520, LOC_Os05g50310, LOC_Os01g60450, LOC_Os02g11800, LOC_Os03g37869, LOC_Os07g08320, LOC_Os01g42080, LOC_Os02g44900, LOC_Os12g17310, LOC_Os11g40400, LOC_Os06g27920, LOC_Os04g38250, LOC_Os05g32230, LOC_Os10g36810, LOC_Os01g12910, LOC_Os02g07180, LOC_Os12g15505, LOC_Os12g07190, LOC_Os06g04920, LOC_Os01g55020, LOC_Os03g23040, LOC_Os11g05460,
LOC_Os05g37480, LOC_Os06g15980, LOC_Os01g27800, LOC_Os08g38289, LOC_Os06g39500, LOC_Os06g46000, LOC_Os08g11350, LOC_Os12g05715, LOC_Os07g04200, LOC_Os06g51400, LOC_Os05g30080, LOC_Os08g31190, LOC_Os09g17850, LOC_Os10g28400, LOC_Os06g49680, LOC_Os09g32944, LOC_Os11g41820, LOC_Os09g20510, LOC_Os08g10530, LOC_Os11g43770, LOC_Os06g31710, LOC_Os11g02490, LOC_Os04g29510, LOC_Os07g04590, LOC_Os09g09010,
LOC_Os04g38620, LOC_Os05g02160, LOC_Os01g46870, LOC_Os08g09170, LOC_Os03g55970, LOC_Os01g68070, LOC_Os08g27070, LOC_Os10g01070, LOC_Os07g36190, LOC_Os07g40800, LOC_Os05g28510, LOC_Os04g40970, LOC_Os09g01800, LOC_Os02g34350, LOC_Os05g37650, LOC_Os03g04560, LOC_Os08g25660, LOC_Os12g43540, LOC_Os05g34300, LOC_Os04g18400, LOC_Os03g33500, LOC_Os05g48870, LOC_Os02g33680, LOC_Os04g55840, LOC_Os11g13990,
LOC_Os02g13500, LOC_Os02g22770, LOC_Os04g05280, LOC_Os04g07100, LOC_Os06g41680, LOC_Os06g02660, LOC_Os06g23750, LOC_Os01g60180, LOC_Os03g08710, LOC_Os11g04940, LOC_Os09g03270, LOC_Os07g43740, LOC_Os05g33830, LOC_Os08g09350, LOC_Os01g60760, LOC_Os01g60890, LOC_Os01g45800, LOC_Os11g17040, LOC_Os12g16610, LOC_Os08g22284, LOC_Os04g55780, LOC_Os10g28560, LOC_Os08g29460, LOC_Os11g28820, LOC_Os10g26260,
LOC_Os08g09110, LOC_Os06g06170, LOC_Os07g35120, LOC_Os06g07878, LOC_Os06g03030, LOC_Os01g41970, LOC_Os02g51210, LOC_Os10g41510, LOC_Os10g36210, LOC_Os07g08530, LOC_Os02g33540, LOC_Os12g29750, LOC_Os12g41962, LOC_Os07g35050, LOC_Os01g28490, LOC_Os03g58600, LOC_Os09g06810, LOC_Os11g36340, LOC_Os08g42910, LOC_Os04g11660, LOC_Os02g24190, LOC_Os11g34410, LOC_Os02g34390, LOC_Os02g33890, LOC_Os07g41550,
LOC_Os02g43519, LOC_Os04g09460, LOC_Os09g36810, LOC_Os03g61340, LOC_Os04g47640, LOC_Os09g19650, LOC_Os02g01250, LOC_Os03g51930, LOC_Os04g57150, LOC_Os06g30960, LOC_Os01g40650, LOC_Os03g04030, LOC_Os10g05710, LOC_Os04g23300, LOC_Os04g02790, LOC_Os07g36250, LOC_Os03g06100, LOC_Os04g13710, LOC_Os07g04500, LOC_Os02g57180, LOC_Os01g61220, LOC_Os09g07920, LOC_Os06g46550, LOC_Os07g40130, LOC_Os11g02180,
LOC_Os04g18530, LOC_Os04g52725, LOC_Os02g57570, LOC_Os11g24220, LOC_Os03g38660, LOC_Os12g39070, LOC_Os04g40730, LOC_Os08g34290, LOC_Os12g36050, LOC_Os07g30800, LOC_Os08g04170, LOC_Os03g62210, LOC_Os04g53080, LOC_Os02g35820, LOC_Os11g05340, LOC_Os01g65260, LOC_Os03g41740, LOC_Os03g09930, LOC_Os01g43050, LOC_Os04g21360, LOC_Os06g13110, LOC_Os09g37770, LOC_Os11g26350, LOC_Os10g36770, LOC_Os11g04570,
LOC_Os09g40060, LOC_Os07g18600, LOC_Os03g02060, LOC_Os01g54940, LOC_Os07g07220, LOC_Os06g32410, LOC_Os03g38500, LOC_Os12g39310, LOC_Os01g25270, LOC_Os02g20729, LOC_Os08g25700, LOC_Os09g11180, LOC_Os06g48920, LOC_Os11g45170, LOC_Os02g57940, LOC_Os10g21540, LOC_Os11g34280, LOC_Os03g62690, LOC_Os06g34880, LOC_Os01g05770, LOC_Os04g16500, LOC_Os11g31510, LOC_Os08g40860, LOC_Os11g29350, LOC_Os02g19900,
LOC_Os03g60870, LOC_Os10g28170, LOC_Os12g02280, LOC_Os07g05800, LOC_Os06g42460, LOC_Os07g14940, LOC_Os05g23410, LOC_Os05g39750, LOC_Os06g12850, LOC_Os11g03734, LOC_Os11g44980, LOC_Os04g40475, LOC_Os06g41690, LOC_Os03g10310, LOC_Os09g29570, LOC_Os07g36130, LOC_Os11g26150, LOC_Os01g10470, LOC_Os03g48840, LOC_Os05g27450, LOC_Os05g28290, LOC_Os03g16420, LOC_Os02g26294, LOC_Os06g01830, LOC_Os01g18660,
LOC_Os12g35030, LOC_Os11g36940, LOC_Os06g16610, LOC_Os03g27150, LOC_Os11g01074, LOC_Os01g37842, LOC_Os03g03060, LOC_Os08g03650, LOC_Os01g09400, LOC_Os05g26130, LOC_Os11g15720, LOC_Os09g16870, LOC_Os10g22650, LOC_Os07g12510, LOC_Os10g35440, LOC_Os07g10340, LOC_Os08g10570, LOC_Os12g04980, LOC_Os02g56990, LOC_Os03g14254, LOC_Os01g08570, LOC_Os06g17880, LOC_Os06g50350, LOC_Os04g02160, LOC_Os05g08010,
LOC_Os12g22680, LOC_Os03g05450, LOC_Os11g13730, LOC_Os08g37140, LOC_Os07g45720, LOC_Os11g35830, LOC_Os03g27200, LOC_Os02g40560, LOC_Os02g32020, LOC_Os10g21070, LOC_Os06g45260, LOC_Os06g29010, LOC_Os08g24720, LOC_Os12g02520, LOC_Os05g35450, LOC_Os09g32025, LOC_Os02g38010, LOC_Os12g41634, LOC_Os01g07870, LOC_Os01g18320, LOC_Os09g01410, LOC_Os03g17050, LOC_Os10g11400, LOC_Os02g03000, LOC_Os04g40000,
LOC_Os01g04860, LOC_Os04g43570, ChrSy.fgenesh.gene.49, LOC_Os05g30820, LOC_Os12g32610, LOC_Os01g08440, LOC_Os12g33010, LOC_Os06g03270, LOC_Os01g25890, LOC_Os08g02840, LOC_Os12g37519, LOC_Os08g09270, LOC_Os08g26310, LOC_Os01g67500, LOC_Os01g71540, LOC_Os08g24920, LOC_Os01g53630, LOC_Os06g40140, LOC_Os11g06580, LOC_Os08g25710, LOC_Os02g27790, LOC_Os01g12120, LOC_Os04g31950, LOC_Os04g05910, LOC_Os05g26270,
LOC_Os02g26814, LOC_Os09g24570, LOC_Os11g03650, LOC_Os06g22180, LOC_Os02g55250, LOC_Os06g06730, LOC_Os02g36000, LOC_Os05g19650, LOC_Os05g44980, LOC_Os09g26050, LOC_Os07g01240, LOC_Os08g11250, LOC_Os08g26490, LOC_Os06g09960, LOC_Os01g73550, LOC_Os06g13960, LOC_Os09g34190, LOC_Os08g16470, LOC_Os10g27330, LOC_Os07g33230, LOC_Os05g15360, LOC_Os07g07040, LOC_Os02g01970, LOC_Os04g33080, LOC_Os09g29030,
LOC_Os07g28730, LOC_Os01g60710, LOC_Os03g63010, LOC_Os01g58750, LOC_Os03g57680, LOC_Os06g49170, LOC_Os06g51530, LOC_Os08g34940, LOC_Os07g31190, LOC_Os09g33992, LOC_Os05g38290, LOC_Os01g48290, LOC_Os03g45440, LOC_Os10g06760, LOC_Os04g20380, LOC_Os11g24080, LOC_Os04g56405, LOC_Os01g03890, LOC_Os07g31790, LOC_Os07g46660, LOC_Os03g48200, LOC_Os12g02790, LOC_Os08g33540, LOC_Os03g38390, LOC_Os07g23390,
LOC_Os01g22710, LOC_Os06g50630, LOC_Os01g68440, LOC_Os07g40680, LOC_Os07g22240, LOC_Os02g22440, LOC_Os03g36860, LOC_Os06g20380, LOC_Os05g35560, LOC_Os02g56320, LOC_Os03g33509, LOC_Os11g01470, LOC_Os03g14860, LOC_Os10g01540, LOC_Os07g20840, LOC_Os01g39120, LOC_Os01g48930, LOC_Os03g21070, LOC_Os06g39906, LOC_Os02g39600, LOC_Os04g31710, LOC_Os04g54800, LOC_Os09g08670, LOC_Os10g33960, LOC_Os06g50650,
LOC_Os01g38860, LOC_Os01g68200, LOC_Os05g23650, LOC_Os01g10750, LOC_Os07g24950, LOC_Os12g41990, LOC_Os07g24578, LOC_Os02g26330, LOC_Os04g54340, LOC_Os04g44970, LOC_Os04g14840, ChrSy.fgenesh.gene.55, LOC_Os06g08080, LOC_Os07g48880, LOC_Os05g25760, LOC_Os08g12430, LOC_Os06g09930, LOC_Os12g10240, LOC_Os01g34610, LOC_Os10g35060, LOC_Os08g39070, LOC_Os12g13120, LOC_Os06g06950, LOC_Os11g22230, LOC_Os01g44250,
LOC_Os09g19910, LOC_Os10g10260, LOC_Os05g45560, LOC_Os02g39290, LOC_Os09g17530, LOC_Os04g54330, LOC_Os06g40220, LOC_Os11g07230, LOC_Os04g56960, LOC_Os03g31760, LOC_Os10g22450, LOC_Os06g31230, LOC_Os11g43540, LOC_Os02g55020, LOC_Os01g57650, LOC_Os01g59150, LOC_Os02g17700, LOC_Os06g32920, LOC_Os02g39460, LOC_Os05g18780, LOC_Os03g42720, LOC_Os12g40790, LOC_Os09g13490, LOC_Os02g44830, LOC_Os03g10770,
LOC_Os11g05562, LOC_Os06g25990, LOC_Os03g12870, LOC_Os04g08070, LOC_Os05g28070, LOC_Os04g53460, LOC_Os08g01210, LOC_Os01g14120, LOC_Os02g52350, LOC_Os01g08180, LOC_Os06g31920, LOC_Os08g30830, LOC_Os06g40609, LOC_Os08g16610, LOC_Os12g36980, LOC_Os10g22930, LOC_Os04g10650, LOC_Os04g52440, LOC_Os11g06940, LOC_Os10g06710, LOC_Os09g14614, LOC_Os12g04424, LOC_Os04g08340, LOC_Os01g43400, LOC_Os07g48480
